Lysine biosynthesis in Ruania alkalisoli RN3S43

Genome GCF_014960965.1 (Actinomycetota); 11 of 12 orthologous groups present.

- MetL1, Aspartate kinase (COG0527; EC 2.7.2.4): IM660_RS03100 (WP_193497968.1, 422 aa)
- Asd, Aspartate-semialdehyde dehydrogenase (COG0136; EC 1.2.1.11): IM660_RS03105 (WP_193497969.1, 349 aa)
- DapA, 4-hydroxy-tetrahydrodipicolinate synthase (COG0329; EC 4.3.3.7): IM660_RS01140 (WP_193497622.1, 311 aa), IM660_RS01675 (WP_210769111.1, 299 aa), IM660_RS02100 (WP_193497795.1, 357 aa), IM660_RS04440 (WP_193498202.1, 304 aa), IM660_RS04950 (WP_193498294.1, 322 aa), IM660_RS06100 (WP_193498489.1, 308 aa), IM660_RS07645 (WP_193498746.1, 305 aa), IM660_RS13680 (WP_193496285.1, 347 aa), IM660_RS13735 (WP_193496304.1, 294 aa), IM660_RS17010 (WP_193496966.1, 309 aa), IM660_RS17820 (WP_193497104.1, 300 aa), IM660_RS18580 (WP_193497239.1, 332 aa)
- DapB, 4-hydroxy-tetrahydrodipicolinate reductase (COG0289; EC 1.17.1.8): IM660_RS07635 (WP_281389332.1, 253 aa)
- DapD, Tetrahydrodipicolinate N-succinyltransferase (COG2171; EC 2.3.1.117): IM660_RS14385 (WP_193496506.1, 315 aa)
- AbgB, N-acetyldiaminopimelate deacetylase (COG1473; EC 3.5.1.47): IM660_RS05515 (WP_193498390.1, 416 aa)
- DapF, Diaminopimelate epimerase (COG0253; EC 5.1.1.7): IM660_RS07780 (WP_193498768.1, 311 aa)
- LysA, Diaminopimelate decarboxylase (COG0019; EC 4.1.1.20): IM660_RS13435 (WP_246465314.1, 425 aa)
- ARO8, 2-aminoadipate aminotransferase (COG1167; EC 2.6.1.39): IM660_RS08130 (WP_193498826.1, 362 aa), IM660_RS19655 (WP_193497425.1, 448 aa)
- LysX, LysW-2-aminoadipate ligase (COG0189; EC 6.3.2.43): IM660_RS06595 (WP_193498568.1, 317 aa)
- Lys2b, 2-aminoadipate reductase (COG3320; EC 1.2.1.31): IM660_RS00955 (WP_246465074.1, 769 aa)
Not found in this genome: Saccharopine reductase (COG1748)
